Organism: Saprolegnia diclina VS20. Proteins placed by automatic annotation (unreviewed entries).

Other members. Genes: SDRG_11898 (T0Q6U0)

Pathway: tetrahydrobiopterin biosynthesis (cofactor biosynthesis) in Saprolegnia diclina VS20.
